Phytohormone action > strigolactone > perception and signal transduction > signal transducer (KUF1)
Marchantia polymorpha, MapMan bin assignment (MapMan store resource 538)

Identifier: 11.9.2.4
Parent bin: Phytohormone action > strigolactone > perception and signal transduction

Genes assigned to this bin (1):
- mapoly0152s0026
